# Arginine and proline metabolism - Turicibacter faecis
KEGG pathway tfc00330
Organism: Turicibacter faecis (Prokaryotes > Bacteria > other Bacillota > Turicibacter)
Genes are placed on KEGG's reference pathway by orthology. The organism may not use every step.
Only part of this genome's gene assignments is listed here.
Class: Metabolism > Amino acid metabolism

## Reactions
  Putrescine => N-Acetylputrescine. Acetyl-CoA + Putrescine <=> CoA + N-Acetylputrescine (R01154, EC 2.3.1.57). Catalysed by diamine N-acetyltransferase: bltD (T23_21010).
